A KEGG organism pathway
Organism: Pseudoliparis swirei (Mariana hadal snailfish) (Eukaryotes > Animals > Fishes > other Teleostei)
Genes are placed on KEGG's reference pathway by orthology. The organism may not use every step.

## Interactions and regulation (reference wiring, genes placed by orthology)
* casp3a/130210015 [CASP3] activates xkr9 group (xkr9, xkr4, xkr7a, xkr6b, 130199629 [XKR4_6_7]).
* casp3a/130210015 [CASP3] inhibits atp8a2 group (atp8a2, atp8a1, atp11b, atp11a, atp11c, 130205728 [ATP11]).
* xkr9 group binds bsg.
* xkr9 group changes state to Phosphatidylserine.
* Phosphatidylserine binds mfge8b/130193295 [MFGE8], gas6, pros1, adgrb1a/130194854 [ADGRB1] and stab1.
* mfge8b/130193295 [MFGE8] binds itgav.
* itgav binds itgb3a/itgb5/130203935 [ITGB3].
* itgb3a/itgb5/130203935 [ITGB3] binds ptk2aa/130188028 [PTK2].
* ptk2aa/130188028 [PTK2] phosphorylates bcar1.
* bcar1 binds crkl/crk/130191725 [CRK].
* crkl/crk/130191725 [CRK] activates dock1 by binding.
* dock1 activates rac1b/130203598 [RAC1].
* rac1b/130203598 [RAC1] activates abca7/130189587 [ABCA1]/130211863 [ABCA1].
* gas6 binds mertka, 130210551 [AXL] and tyro3.
* mertka indirectly activates mapk3/mapk1.
* mapk3/mapk1 indirectly induces expression of 130194402 [PTGS2] and atp2a3 group (atp2a3, atp2a1, atp2a2a, atp2a1l, atp2a2b, si:dkey-28b4.8).
* 130194402 [PTGS2] indirectly activates Prostaglandin E2.
* Prostaglandin E2 activates ptger2a group (ptger2a, ptger4a, ptger4c, 130194407 [PTGER4], 130205150 [PTGER4]).
* ptger2a group indirectly activates creb1b/130204460 [CREB1].
* creb1b/130204460 [CREB1] induces expression of tgfb1a.
* atp2a3 group indirectly inhibits camk2d2 group (camk2d2, camk2b1, camk2b2, camk2g2, camk2d1, 130203157 [CAMK2], 130210158 [CAMK2]).
* camk2d2 group phosphorylates mapk12a group (mapk12a, mapk13, mapk14a, mapk11, mapk12b, mapk14b, zgc:171775).
* mapk12a group phosphorylates mapkapk2a.
* mapkapk2a changes state to alox5a (phosphorylation).
* 130210551 [AXL] binds elmo1.
* elmo1 binds dock1.
* tyro3 binds elmo1.
* pros1 binds mertka and tyro3.
* adgrb1a/130194854 [ADGRB1] binds elmo1.
* stab1 binds gulp1a/130200018 [GULP1].
* gulp1a/130200018 [GULP1] activates rac1b/130203598 [RAC1].
* atp8a2 group binds cdc50c/tmem30b/130201163 [TMEM30].
* atp8a2 group changes state to Phosphatidylserine.
* ATP binds p2ry12/130211338 [P2RY2]/130211091 [P2RY6].
* UTP binds p2ry12/130211338 [P2RY2]/130211091 [P2RY6].
* Sphingosine 1-phosphate binds s1pr1.
* s1pr1 activates nfatc2a group (nfatc2a, nfatc3a, nfatc4, 130208668 [NFATC2], 130193810 [NFATC1], 130213187 [NFATC1], 130195263 [NFATC3]).
* nfatc2a group induces expression of hif1aa group (hif1aa, epas1a, hif1al, arnt).
* hif1aa group induces expression of epoa.
* epoa binds epor.
* epor activates jak2b/jak2a.
* jak2b/jak2a phosphorylates mapk3/mapk1.
* mapk3/mapk1 activates cebpb.
* cebpb induces expression of pparg.
* pparg binds rxraa/130212550 [RXRA].
* pparg induces expression of mertka, gas6, mfge8b/130193295 [MFGE8] and cd36.
* thbs1b/130201662 [THBS1] binds cd36.
* cd36 indirectly activates map2k1/map2k2a.
* map2k1/map2k2a phosphorylates mapk3/mapk1.
* ano6 group (ano6, ano3, ano5b, ano5a, ano11, 130200460 [ANO4], 130210683 [ANO7]) changes state to Phosphatidylserine.
* calr/calr3a/130198538 [CALR] binds lrp1ab/130209096 [LRP1].
* lrp1ab/130209096 [LRP1] binds gulp1a/130200018 [GULP1].
* pecam1b binds pecam1b.
* pecam1b activates ptpn6.
* adam17a group (adam17a, adam10a, adam9a, adam9b, si:ch1073-396h14.1, 130195476 [ADAM10]) inhibits mertka.
* megf11/megf10/130192996 [MEGF10_11] binds gulp1a/130200018 [GULP1].
* scarf1 binds gulp1a/130200018 [GULP1].
* rab5aa group (rab5aa, rab5b, rab5c, 130212924 [RAB5A], 130203892 [RAB5C]) binds tgfbrap1 group (tgfbrap1, vps8, vps11, vps16, vps18, vps33a, si:ch211-266g18.9).
* S-Adenosyl-L-methionine activates dnmt3ab/130202917 [DNMT3].
* dnmt3ab/130202917 [DNMT3] indirectly inhibits dusp5 group (dusp5, dusp8a, dusp2, dusp4, dusp7, si:ch211-195b15.8, 130199049 [DUSP2S]).
* dusp5 group inhibits mapk3/mapk1.
* NAD+ activates sirt1.
* sirt1 activates pbx1a/130193899 [PBX1].
* pbx1a/130193899 [PBX1] induces expression of il10.
* slc66a1/130211166 [PQLC2] changes state to L-Arginine.
* vps11 group (vps11, vps16, vps18, vps33a, vps39, vps41) binds rab7a/si:dkey-13a21.4/130208737 [RAB7A].
* 130204400 [LIPA] activates nr1h3 and ppardb/pparg.
* nr1h3 induces expression of abca7/130189587 [ABCA1]/130211863 [ABCA1] and tgfb1a.
* pla2g15 activates ppardb/pparg.

## Genes
* uqcrfs1 (130192680): cytochrome b-c1 complex subunit Rieske, mitochondrial [K00411; EC 7.1.1.8]
* alox5a (130206923): polyunsaturated fatty acid 5-lipoxygenase [K00461; EC 1.13.11.34]
* 130204400: lysosomal acid lipase/cholesteryl ester hydrolase-like [K01052; EC 3.1.1.13]
* 130210600: caspase a-like [K01370; EC 3.4.22.36]
* 130210609: caspase a-like isoform X1 [K01370; EC 3.4.22.36]
* arg2 (130201993): arginase-2, mitochondrial [K01476; EC 3.5.3.1]
* 130188630: ornithine decarboxylase-like [K01581; EC 4.1.1.17]
* 130188631: ornithine decarboxylase-like [K01581; EC 4.1.1.17]
* odc1 (130201925): ornithine decarboxylase [K01581; EC 4.1.1.17]
* casp3a (130190550): caspase-3a [K02187; EC 3.4.22.56]
* 130210015: caspase-3-like isoform X1 [K02187; EC 3.4.22.56]
* 130190480: pannexin-1-like [K03443]
* 130210952: pannexin-1-like [K03443]
* pros1 (130193072): protein S [K03908]
* ptger2a (130204490): prostaglandin E receptor 2a (subtype EP2) [K04259]
* 130194407: prostaglandin E2 receptor EP4 subtype-like [K04261]
* ptger4a (130196630): prostaglandin E receptor 4 (subtype EP4) a [K04261]
* ptger4c (130198415): prostaglandin E receptor 4 (subtype EP4) c [K04261]
* 130205150: prostaglandin E2 receptor EP4 subtype-like [K04261]
* 130211338: LOW QUALITY PROTEIN: P2Y purinoceptor 2-like [K04269]
* 130211091: P2Y purinoceptor 3 isoform X1 [K04272]
* s1pr1 (130193894): sphingosine 1-phosphate receptor 1 [K04288]
* p2ry12 (130210626): P2Y purinoceptor 12 isoform X1 [K04298]
* map2k1 (130194985): dual specificity mitogen-activated protein kinase kinase 1 [K04368; EC 2.7.12.2]
* map2k2a (130194253): dual specificity mitogen-activated protein kinase kinase 2a [K04369; EC 2.7.12.2]
* mapk3 (130189362): mitogen-activated protein kinase 3 [K04371; EC 2.7.11.24]
* mapk1 (130196458): mitogen-activated protein kinase 1 [K04371; EC 2.7.11.24]
* rac1b (130188305): ras-related C3 botulinum toxin substrate 1b [K04392]
* 130203598: ras-related C3 botulinum toxin substrate 1-like [K04392]
* casp7 (130203728): caspase-7 [K04397; EC 3.4.22.60]
* 130205167: caspase-3-like [K04397; EC 3.4.22.60]
* 130191725: C-crk adapter molecule crk [K04438]
* crkl (130205446): crk-like protein [K04438]
* crk (130210443): adapter molecule crk [K04438]
* mapk12a (130195729): mitogen-activated protein kinase 12 isoform X1 [K04441; EC 2.7.11.24]
* mapk13 (130199473): mitogen-activated protein kinase 13 [K04441; EC 2.7.11.24]
* zgc:171775 (130199820): STKc_p38 domain-containing protein [K04441; EC 2.7.11.24]
* mapk14a (130200204): mitogen-activated protein kinase 14A isoform X1 [K04441; EC 2.7.11.24]
* mapk11 (130200241): mitogen-activated protein kinase 11 isoform X1 [K04441; EC 2.7.11.24]
* mapk12b (130200493): mitogen-activated protein kinase 12b isoform X1 [K04441; EC 2.7.11.24]
* mapk14b (130208586): mitogen-activated protein kinase 14B [K04441; EC 2.7.11.24]
* mapkapk2a (130208500): MAP kinase-activated protein kinase 2 [K04443; EC 2.7.11.1]
* 130193810: nuclear factor of activated T-cells, cytoplasmic 1-like isoform X1 [K04446]
* 130213187: nuclear factor of activated T-cells, cytoplasmic 1-like [K04446]
* jak2b (130196471): tyrosine-protein kinase JAK2 [K04447; EC 2.7.10.2]
* jak2a (130204936): tyrosine-protein kinase JAK2a [K04447; EC 2.7.10.2]
* si:ch211-195b15.8 (130188260): dual specificity protein phosphatase 8 [K04459; EC 3.1.3.16, 3.1.3.48]
* dusp5 (130190594): dual specificity protein phosphatase 5 [K04459; EC 3.1.3.16, 3.1.3.48]
* dusp8a (130195306): dual specificity protein phosphatase 8 isoform X1 [K04459; EC 3.1.3.16, 3.1.3.48]
* dusp2 (130197181): dual specificity protein phosphatase 2 [K04459; EC 3.1.3.16, 3.1.3.48]
* 130199049: dual specificity protein phosphatase 7-like [K04459; EC 3.1.3.16, 3.1.3.48]
* dusp4 (130205620): dual specificity protein phosphatase 4 [K04459; EC 3.1.3.16, 3.1.3.48]
* dusp7 (130208781): dual specificity protein phosphatase 7 [K04459; EC 3.1.3.16, 3.1.3.48]
* ppardb (130199157): peroxisome proliferator-activated receptor delta b isoform X1 [K04504]
* camk2d2 (130190133): calcium/calmodulin-dependent protein kinase type II delta 2 chain isoform X1 [K04515; EC 2.7.11.17]
* camk2b1 (130197335): calcium/calmodulin-dependent protein kinase (CaM kinase) II beta 1 isoform X1 [K04515; EC 2.7.11.17]
* 130203157: calcium/calmodulin-dependent protein kinase type II subunit gamma-like isoform X1 [K04515; EC 2.7.11.17]
* camk2b2 (130205156): calcium/calmodulin-dependent protein kinase type II subunit beta [K04515; EC 2.7.11.17]
* camk2g2 (130206769): calcium/calmodulin-dependent protein kinase type II subunit gamma isoform X1 [K04515; EC 2.7.11.17]
* 130210158: calcium/calmodulin-dependent protein kinase type II subunit alpha-like [K04515; EC 2.7.11.17]
* camk2d1 (130211907): calcium/calmodulin-dependent protein kinase type II delta 1 chain isoform X1 [K04515; EC 2.7.11.17]
* lrp1ab (130199923): low-density lipoprotein receptor-related protein 1 [K04550]
* 130209096: low-density lipoprotein receptor-related protein 1-like [K04550]
* 130194854: adhesion G protein-coupled receptor B1-like [K04596]
* adgrb1a (130206463): adhesion G protein-coupled receptor B1 isoform X1 [K04596]
* 130190524: sphingosine kinase 1 [K04718; EC 2.7.1.91]
* sphk2 (130212691): sphingosine kinase 2 isoform X1 [K04718; EC 2.7.1.91]
* epor (130188524): erythropoietin receptor [K05079]
* 130210551: tyrosine-protein kinase receptor UFO [K05115; EC 2.7.10.1]
* tyro3 (130200987): tyrosine-protein kinase receptor TYRO3 isoform X1 [K05116; EC 2.7.10.1]
* mertka (130207405): tyrosine-protein kinase Mer [K05117; EC 2.7.10.1]
* epoa (130212073): erythropoietin [K05437]
* il10 (130208544): interleukin-10 [K05443]
* gas6 (130192307): growth arrest-specific protein 6 isoform X1 [K05464]
* 130189587: phospholipid-transporting ATPase ABCA1-like isoform X1 [K05641]
* abca7 (130194411): LOW QUALITY PROTEIN: phospholipid-transporting ATPase ABCA1 [K05641]
* 130211863: phospholipid-transporting ATPase ABCA1-like [K05641]
* ptpn6 (130213446): tyrosine-protein phosphatase non-receptor type 6 isoform X1 [K05697; EC 3.1.3.48]
* 130188028: focal adhesion kinase 1-like isoform X1 [K05725; EC 2.7.10.2]
* ptk2aa (130195436): protein tyrosine kinase 2aa isoform X1 [K05725; EC 2.7.10.2]
* bcar1 (130194904): breast cancer anti-estrogen resistance protein 1 isoform X1 [K05726]
* atp2a3 (130187944): sarcoplasmic/endoplasmic reticulum calcium ATPase 1 [K05853; EC 7.2.2.10]
* atp2a1 (130188257): sarcoplasmic/endoplasmic reticulum calcium ATPase 1 isoform X1 [K05853; EC 7.2.2.10]
* si:dkey-28b4.8 (130189458): sarcoplasmic/endoplasmic reticulum calcium ATPase 2 [K05853; EC 7.2.2.10]
* atp2a2a (130196136): sarcoplasmic/endoplasmic reticulum calcium ATPase 2 isoform X1 [K05853; EC 7.2.2.10]
* atp2a1l (130204066): ATPase sarcoplasmic/endoplasmic reticulum Ca2+ transporting 1, like [K05853; EC 7.2.2.10]
* atp2a2b (130205071): sarcoplasmic/endoplasmic reticulum calcium ATPase 2b [K05853; EC 7.2.2.10]
* 130204460: cyclic AMP-responsive element-binding protein 1-like isoform X1 [K05870]
* creb1b (130205795): cyclic AMP-responsive element-binding protein 1b isoform X1 [K05870]
* adam17a (130202053): disintegrin and metalloproteinase domain-containing protein 17a isoform X1 [K06059; EC 3.4.24.86]
* pla2g15 (130195938): group XV phospholipase A2 [K06129; EC 3.1.1.5]
* cd36 (130200883): platelet glycoprotein 4 [K06259]
* pecam1b (130190395): platelet/endothelial cell adhesion molecule [K06471]
* itgav (130203063): integrin alpha-V [K06487]
* itgb3a (130189015): integrin beta-3a [K06493]
* 130203935: integrin beta-3-like [K06493]
* bsg (130193821): basigin [K06535]
* itgb5 (130203941): integrin beta-5 [K06588]
* adam10a (130192162): disintegrin and metalloproteinase domain-containing protein 10 [K06704; EC 3.4.24.81]
* si:ch1073-396h14.1 (130193741): disintegrin and metalloproteinase domain-containing protein 10 [K06704; EC 3.4.24.81]
* 130195476: disintegrin and metalloproteinase domain-containing protein 10-like [K06704; EC 3.4.24.81]
* adam9a (130196806): disintegrin and metalloproteinase domain-containing protein 9 [K06834; EC 3.4.24.-]
* adam9b (130203630): disintegrin and metalloproteinase domain-containing protein 9 [K06834; EC 3.4.24.-]
* ptpn11b (130199214): tyrosine-protein phosphatase non-receptor type 11b isoform X1 [K07293; EC 3.1.3.48]
* ptpn11a (130205333): tyrosine-protein phosphatase non-receptor type 11 [K07293; EC 3.1.3.48]
* 130198954: LOW QUALITY PROTEIN: solute carrier family 2, facilitated glucose transporter member 1-like [K07299]
* slc2a1c (130201991): solute carrier family 2, facilitated glucose transporter member 1 [K07299]
* 130208209: solute carrier family 2, facilitated glucose transporter member 1-like isoform X1 [K07299]
* 130197063: ras-related protein Rab-14-like [K07881]
* rab14l (130204913): RAB14, member RAS oncogene family, like [K07881]
* rab5aa (130195853): RAB5A, member RAS oncogene family, a [K07887]
* 130212924: ras-related protein Rab-5A-like isoform X1 [K07887]
* rab5b (130209230): ras-related protein Rab-5B [K07888]
* rab5c (130188178): ras-related protein Rab-5C [K07889]
* 130203892: ras-related protein Rab-5C-like [K07889]
* si:dkey-13a21.4 (130208330): ras-related protein rab7 isoform X1 [K07897; EC 3.6.5.2]
* rab7a (130208405): ras-related protein Rab-7a [K07897; EC 3.6.5.2]
* 130208737: ras-related protein rab7-like [K07897; EC 3.6.5.2]
* 130206284: ras-related protein Rab-17-like [K07909]
* calr (130193551): calreticulin [K08057]
* calr3a (130194091): calreticulin 3a [K08057]
* 130198538: calreticulin [K08057]
* 130199294: monocarboxylate transporter 1-like [K08179]
* slc16a1a (130208574): LOW QUALITY PROTEIN: monocarboxylate transporter 1a [K08179]
* hif1aa (130201953): hypoxia inducible factor 1 subunit alpha a isoform X1 [K08268]
* epas1a (130203942): endothelial PAS domain-containing protein 1 [K08268]
* hif1al (130210550): hypoxia inducible factor 1 subunit alpha, like isoform X1 [K08268]
* si:dkey-165a24.9 (130211764): G-protein coupled receptor 4 [K08426]
* rxraa (130204931): retinoic acid receptor RXR-alpha-A isoform X1 [K08524]
* 130212550: retinoic acid receptor RXR-beta-A-like isoform X1 [K08524]
* pparg (130209002): peroxisome proliferator-activated receptor gamma [K08530]
* nr1h3 (130192725): oxysterols receptor LXR-alpha [K08536]
* cpt1a2b (130189755): carnitine O-palmitoyltransferase 1, liver isoform [K08765; EC 2.3.1.21]
* cpt1ab (130195373): carnitine O-palmitoyltransferase 1, liver isoform isoform X1 [K08765; EC 2.3.1.21]
* cpt1b (130195964): carnitine O-palmitoyltransferase 1, muscle isoform isoform X1 [K08765; EC 2.3.1.21]
* 130203254: carnitine O-palmitoyltransferase 1, liver isoform-like isoform X1 [K08765; EC 2.3.1.21]
* arnt (130212891): aryl hydrocarbon receptor nuclear translocator isoform X1 [K09097]
* 130193899: pre-B-cell leukemia transcription factor 1-like isoform X1 [K09355]
* pbx1a (130198050): pre-B-cell leukemia homeobox 1a isoform X1 [K09355]
* cebpb (130199507): CCAAT\/enhancer-binding protein beta [K10048]
* ch25hl1.1 (130195846): cholesterol 25-hydroxylase-like protein 1, member 1 [K10223; EC 1.14.99.38]
* ch25hl3 (130196836): cholesterol 25-hydroxylase [K10223; EC 1.14.99.38]
* sirt1 (130206930): NAD-dependent protein deacetylase sirtuin-1 [K11411; EC 2.3.1.286]
* 130194402: prostaglandin G/H synthase 2-like [K11987; EC 1.14.99.1]
* elmo1 (130210774): engulfment and cell motility protein 1 [K12366]
* si:ch211-195b13.1 (130196062): STKc_SGK domain-containing protein isoform X1 [K13302; EC 2.7.11.1]
* sgk1 (130202686): serine/threonine-protein kinase Sgk1 isoform X1 [K13302; EC 2.7.11.1]
* tgfb1a (130210959): transforming growth factor, beta 1a [K13375]
* dock1 (130203154): dedicator of cytokinesis protein 1 [K13708]
* atp8a2 (130206716): phospholipid-transporting ATPase IB isoform X1 [K14802; EC 7.6.2.1]
* atp8a1 (130209206): phospholipid-transporting ATPase IA isoform X1 [K14802; EC 7.6.2.1]
* pla2g6 (130189716): 85/88 kDa calcium-independent phospholipase A2 [K16343; EC 3.1.1.4]
* 130201662: thrombospondin-1-like [K16857]
* thbs1b (130202755): thrombospondin-1 [K16857]
* 130193295: EGF-like repeat and discoidin I-like domain-containing protein 3 isoform X1 [K17253]
* mfge8b (130195648): milk fat globule EGF and factor V/VIII domain containing b [K17253]
* nfatc2a (130199799): nuclear factor of activated T-cells, cytoplasmic 2 isoform X1 [K17332]
* 130208668: nuclear factor of activated T-cells, cytoplasmic 2-like [K17332]
* nfatc3a (130192239): nuclear factor of activated T-cells, cytoplasmic 3 isoform X1 [K17333]
* 130195263: nuclear factor of activated T-cells, cytoplasmic 3-like isoform X1 [K17333]
* nfatc4 (130197739): nuclear factor of activated T-cells, cytoplasmic 4 [K17334]
* dnmt3ab (130201303): DNA (cytosine-5)-methyltransferase 3A isoform X1 [K17398; EC 2.1.1.37]
* 130202917: DNA (cytosine-5)-methyltransferase 3A-like isoform X1 [K17398; EC 2.1.1.37]
* stab1 (130209027): stabilin-1 [K19020]
* ano5b (130192495): anoctamin-5 [K19480]
* ano5a (130195611): anoctamin-5 [K19480]
* ano3 (130195609): anoctamin-3 [K19498]
* 130200460: anoctamin-4 [K19499]
* ano6 (130200666): anoctamin-6 [K19500]
* ano11 (130199616): anoctamin-7 [K19501]
* 130210683: anoctamin-7 [K19501]
* tgfbrap1 (130192819): transforming growth factor-beta receptor-associated protein 1 homolog isoform X1 [K20177]
* si:ch211-266g18.9 (130201555): transforming growth factor-beta receptor-associated protein 1 [K20177]
* vps8 (130206949): vacuolar protein sorting-associated protein 8 homolog isoform X1 [K20178]
* vps11 (130191375): vacuolar protein sorting-associated protein 11 homolog [K20179]
* vps16 (130204594): vacuolar protein sorting-associated protein 16 homolog isoform X1 [K20180]
* vps18 (130202881): vacuolar protein sorting-associated protein 18 homolog [K20181]
* vps33a (130196925): vacuolar protein sorting-associated protein 33A isoform X1 [K20182]
* vps39 (130201285): vam6/Vps39-like protein isoform X1 [K20183]
* vps41 (130206139): vacuolar protein sorting-associated protein 41 homolog isoform X1 [K20184]
* 130200018: PTB domain-containing engulfment adapter protein 1-like [K23285]
* gulp1a (130204267): PTB domain-containing engulfment adapter protein 1 isoform X1 [K23285]
* slc66a1 (130199466): lysosomal amino acid transporter 1 homolog isoform X1 [K23678]
* 130211166: lysosomal amino acid transporter 1 homolog [K23678]
* 130192996: multiple epidermal growth factor-like domains protein 11 [K24068]
* megf11 (130195895): multiple epidermal growth factor-like domains protein 11 isoform X1 [K24068]
* megf10 (130205397): multiple epidermal growth factor-like domains protein 10 isoform X1 [K24068]
* scarf1 (130210553): scavenger receptor class F member 1 [K24318]
* xkr4 (130197860): XK-related protein 4/6/7 [K26811]
* xkr7a (130199204): XK-related protein 4/6/7 [K26811]
* 130199629: XK-related protein 4/6/7 [K26811]
* xkr6b (130202710): XK-related protein 4/6/7 [K26811]
* xkr9 (130206269): XK-related protein 9 [K26814]
* atp11b (130193414): phospholipid-transporting ATPase IF isoform X1 [K26934; EC 7.6.2.1]
* atp11a (130204377): phospholipid-transporting ATPase IH isoform X1 [K26934; EC 7.6.2.1]
* 130205728: phospholipid-transporting ATPase IH-like isoform X1 [K26934; EC 7.6.2.1]
* atp11c (130209469): phospholipid-transporting ATPase 11C isoform X1 [K26934; EC 7.6.2.1]
* cdc50c (130200169): cell cycle control protein 50 [K26935]
* tmem30b (130201000): cell cycle control protein 50 [K26935]
* 130201163: cell cycle control protein 50 [K26935]

The pathway described above: Efferocytosis - Pseudoliparis swirei (Mariana hadal snailfish)
KEGG pathway pswi04148
Class: Cellular Processes > Transport and catabolism
